Organism: Vaccinium macrocarpon
Source: MapMan bin assignment (PLAZA 5.0)

Genes assigned to this bin (2):
- vmacro01968
- vmacro16357

MapMan bin: Cell cycle organisation > mitosis and meiosis > sister chromatid separation > spindle assembly checkpoint machinery > checkpoint protein (BUB3)
Identifier: 13.3.4.5.2
Parent bin: Cell cycle organisation > mitosis and meiosis > sister chromatid separation > spindle assembly checkpoint machinery
